Organism: Sphingopyxis panaciterrulae. Proteins placed by automatic annotation (unreviewed entries).

Member: mannonate dehydratase (EC 4.2.1.8). Genes: FHR21_000200 (A0A7W9B272)
  D-mannonate = 2-dehydro-3-deoxy-D-gluconate + H2O [RHEA:20097]
Member: glucuronate isomerase (EC 5.3.1.12). Genes: uxaC (FHR21_001054, A0A7W9ERB7)
  aldehydo-D-galacturonate = keto-D-tagaturonate [RHEA:27702]
  D-glucuronate = D-fructuronate [RHEA:13049]

Pathway: pentose and glucuronate interconversion (carbohydrate metabolism) in Sphingopyxis panaciterrulae.
